Pathway: Amino sugar and nucleotide sugar metabolism - Terrisporobacter hibernicus
KEGG pathway tem00520
Organism: Terrisporobacter hibernicus (Prokaryotes > Bacteria > Clostridia > Terrisporobacter)
The steps and any description are KEGG's general ones. This genome's genes are matched to them by orthology.
Only part of this genome's gene assignments is listed here.
Class: Metabolism > Glycan biosynthesis and metabolism

UDP-MurNAc biosynthesis, Fru-6P => UDP-MurNAc (module M00995, complete in this genome)
1. D-Fructose 6-phosphate => D-Glucosamine 6-phosphate. L-Glutamine + D-Fructose 6-phosphate <=> L-Glutamate + D-Glucosamine 6-phosphate (R00768, EC 2.6.1.16). Catalysed by glutamine---fructose-6-phosphate transaminase (isomerizing): glmS (JW646_05700), glmS (JW646_10065).
2. D-Glucosamine 6-phosphate <=> alpha-D-Glucosamine 1-phosphate. alpha-D-Glucosamine 1-phosphate <=> D-Glucosamine 6-phosphate (R02060, EC 5.4.2.10). Catalysed by phosphoglucosamine mutase: glmM (JW646_10060).
3. alpha-D-Glucosamine 1-phosphate => N-Acetyl-alpha-D-glucosamine 1-phosphate. Acetyl-CoA + alpha-D-Glucosamine 1-phosphate <=> CoA + N-Acetyl-alpha-D-glucosamine 1-phosphate (R05332, EC 2.3.1.157). Catalysed by bifunctional UDP-N-acetylglucosamine pyrophosphorylase / glucosamine-1-phosphate N-acetyltransferase: glmU (JW646_08300).
4. N-Acetyl-alpha-D-glucosamine 1-phosphate => UDP-N-acetyl-alpha-D-glucosamine. UTP + N-Acetyl-alpha-D-glucosamine 1-phosphate <=> Diphosphate + UDP-N-acetyl-alpha-D-glucosamine (R00416, EC 2.7.7.23). Catalysed by bifunctional UDP-N-acetylglucosamine pyrophosphorylase / glucosamine-1-phosphate N-acetyltransferase: glmU.
5. UDP-N-acetyl-alpha-D-glucosamine => UDP-N-acetyl-3-(1-carboxyvinyl)-D-glucosamine. Phosphoenolpyruvate + UDP-N-acetyl-alpha-D-glucosamine <=> UDP-N-acetyl-3-(1-carboxyvinyl)-D-glucosamine + Orthophosphate (R00660, EC 2.5.1.7). Catalysed by UDP-N-acetylglucosamine 1-carboxyvinyltransferase: murA (JW646_10075), murA (JW646_14075).
6. UDP-N-acetyl-3-(1-carboxyvinyl)-D-glucosamine => UDP-N-acetylmuramate. UDP-N-acetylmuramate + NAD+ <=> UDP-N-acetyl-3-(1-carboxyvinyl)-D-glucosamine + NADH + H+ (R03191, EC 1.3.1.98). Catalysed by UDP-N-acetylmuramate dehydrogenase: murB (JW646_07890). Alternatively: UDP-N-acetylmuramate + NADP+ <=> UDP-N-acetyl-3-(1-carboxyvinyl)-D-glucosamine + NADPH + H+ (R03192, EC 1.3.1.98). Catalysed by UDP-N-acetylmuramate dehydrogenase: murB.

UDP-Glc biosynthesis, Glc => UDP-Glc (module M00549, complete in this genome)
1. alpha-D-Glucose => alpha-D-Glucose 6-phosphate. ATP + alpha-D-Glucose <=> ADP + alpha-D-Glucose 6-phosphate (R01786, EC 2.7.1.2). Catalysed by glucokinase: JW646_05575.
2. alpha-D-Glucose 6-phosphate <=> D-Glucose 1-phosphate. D-Glucose 1-phosphate <=> alpha-D-Glucose 6-phosphate (R00959, EC 5.4.2.2). Catalysed by phosphoglucomutase: JW646_00845.
3. D-Glucose 1-phosphate <=> UDP-glucose. UTP + D-Glucose 1-phosphate <=> Diphosphate + UDP-glucose (R00289, EC 2.7.7.9). Catalysed by UTP--glucose-1-phosphate uridylyltransferase: galU (JW646_04255), galU (JW646_08210).

UDP-Galf biosynthesis, UDP-Glc => UDP-Galf (module M01004, complete in this genome)
1. UDP-glucose <=> UDP-alpha-D-galactose (R00291, EC 5.1.3.2). Catalysed by UDP-glucose 4-epimerase: galE (JW646_04250).
2. UDP-alpha-D-galactose <=> UDP-alpha-D-galactofuranose (R00505, EC 5.4.99.9). Catalysed by UDP-galactopyranose mutase: glf (JW646_04305).

Further reactions
  alpha-D-Galactose 1-phosphate <=> UDP-alpha-D-galactose. UDP-glucose + alpha-D-Galactose 1-phosphate <=> D-Glucose 1-phosphate + UDP-alpha-D-galactose (R00955, EC 2.7.7.12). Catalysed by UDPglucose--hexose-1-phosphate uridylyltransferase: JW646_15275.
  D-Glucosamine 6-phosphate => D-Fructose 6-phosphate. D-Glucosamine 6-phosphate + H2O <=> D-Fructose 6-phosphate + Ammonia (R00765, EC 3.5.99.6). Catalysed by glucosamine-6-phosphate deaminase: nagB (JW646_02795).
  UDP-N-acetyl-alpha-D-glucosamine <=> UDP-N-acetyl-D-mannosamine (R00420, EC 5.1.3.14). Catalysed by UDP-N-acetylglucosamine 2-epimerase (non-hydrolysing): wecB (JW646_06355).
  N-Acetyl-D-glucosamine 6-phosphate => D-Glucosamine 6-phosphate. N-Acetyl-D-glucosamine 6-phosphate + H2O <=> D-Glucosamine 6-phosphate + Acetate (R02059, EC 3.5.1.25). Catalysed by N-acetylglucosamine-6-phosphate deacetylase: nagA (JW646_02790), nagA (JW646_06805).
  N-Acetyl-D-glucosamine => N-Acetyl-D-glucosamine 6-phosphate. Protein N(pi)-phospho-L-histidine + N-Acetyl-D-glucosamine <=> Protein histidine + N-Acetyl-D-glucosamine 6-phosphate (R05199, EC 2.7.1.193). Catalysed by sugar PTS system EIIA component: JW646_15845.
  N-Acetylmuramate => N-Acetylmuramic acid 6-phosphate. N-Acetylmuramate + Protein N(pi)-phospho-L-histidine <=> N-Acetylmuramic acid 6-phosphate + Protein histidine (R08559, EC 2.7.1.192). Catalysed by sugar PTS system EIIA component: JW646_15845.
  alpha-D-Glucose 6-phosphate <=> beta-D-Fructose 6-phosphate (R02740, EC 5.3.1.9). Catalysed by glucose-6-phosphate isomerase: JW646_07645.
  alpha-D-Glucose 6-phosphate <=> D-Fructose 6-phosphate (R13199, EC 5.3.1.9). Catalysed by glucose-6-phosphate isomerase: JW646_07645.
  D-Glucose 1-phosphate <=> ADP-glucose. ATP + D-Glucose 1-phosphate <=> Diphosphate + ADP-glucose (R00948, EC 2.7.7.27). Catalysed by glucose-1-phosphate adenylyltransferase: JW646_11555, glgD (JW646_11560).
  D-Glucose 1-phosphate => dTDP-glucose. dTTP + D-Glucose 1-phosphate <=> Diphosphate + dTDP-glucose (R02328, EC 2.7.7.24). Catalysed by glucose-1-phosphate thymidylyltransferase: rfbA (JW646_03690).
  UDP-L-arabinose <=> UDP-L-arabinofuranose (R09009, EC 5.4.99.9). Catalysed by UDP-galactopyranose mutase: glf.
  D-Glucose => alpha-D-Glucose 6-phosphate. Protein N(pi)-phospho-L-histidine + D-Glucose <=> Protein histidine + alpha-D-Glucose 6-phosphate (R02738, EC 2.7.1.199). Catalysed by sugar PTS system EIIA component: JW646_15845; glucose PTS system EIICBA or EIICB component: JW646_11385.
  N-Acetyl-D-galactosamine => N-Acetyl-D-galactosamine 6-phosphate. N-Acetyl-D-galactosamine + Protein N(pi)-phospho-L-histidine <=> N-Acetyl-D-galactosamine 6-phosphate + Protein histidine (R08366, EC 2.7.1.-). Catalysed by N-acetylgalactosamine PTS system EIIB component: agaB (JW646_06830); N-acetylgalactosamine PTS system EIIC component: JW646_06835.

Modules complete in this genome
  UDP-Glc biosynthesis, Glc => UDP-Glc (M00549)
  UDP-GlcNAc biosynthesis, prokaryotes, Fru-6P => UDP-GlcNAc (M00909)
  UDP-MurNAc biosynthesis, Fru-6P => UDP-MurNAc (M00995)
  UDP-Galf biosynthesis, UDP-Glc => UDP-Galf (M01004)
